One subsystem of EMBL GEMs Actinomadura hibisca NBRC 15177, a genome-scale metabolic model of Actinomadura hibisca NBRC 15177: 3 reactions and 9 genes.
The model file names no subsystems; reactions are grouped by the subsystem or pathway that their identifiers have in BiGG, VMH, KEGG or MetaCyc, so a group may be only a fragment of its pathway.

reaction | equation | compartment | EC | gene rule | PMID
Acyl-CoA dehydrogenase (butanoyl-CoA) | Crotonoyl-CoA + H+ + NADH → Butanoyl-CoA + NAD+ | cytosol | 1.3.99.2 | WP_067474290.1 or WP_067480786.1 or WP_067487680.1 or WP_067488829.1 | -
Acyl-CoA dehydrogenase (hexanoyl-CoA) | H+ + Trans-Hex-2-enoyl-CoA + NADH → Hexanoyl-CoA (n-C6:0CoA) + NAD+ | cytosol | 1.3.1.44 | WP_067487680.1 or WP_067488829.1 | -
Fatty acid  CoA ligase  tetradecanoate | ATP + CoA + Tetradecanoate (n-C14:0) → AMP + Diphosphate + Tetradecanoyl-CoA (n-C14:0CoA) | cytosol | - | WP_067472419.1 or WP_067482568.1 or WP_067484888.1 or WP_067490456.1 or WP_067491633.1 | -

Subsystem: Fatty Acid Degradation